Lysine biosynthesis in unclassified Oscillibacter (metagenomic species pangenome msp_0670)
Subsystem of Gut microbiome atlas model msp_0670, a genome-scale metabolic model of unclassified Oscillibacter (metagenomic species pangenome msp_0670). It holds 11 reactions.
The model file names no subsystems; reactions are grouped by the subsystem or pathway that their identifiers have in BiGG, VMH, KEGG or MetaCyc, so a group may be only a fragment of its pathway.

reaction | equation | compartment | EC | gene rule | PMID
rxn01423: L-2-Aminoadipate:2-oxoglutarate aminotransferase | 2-Oxoglutarate + L-2-Aminoadipate <-> L-Glutamate + 2-Oxoadipate | cytosol | 2.6.1.39 | - | -
rxn03086: Acetyl-L,L-diaminopimelate aminotransferase | 2-Oxoglutarate + N-acetyl-LL-2,6-diaminopimelate <-> L-Glutamate + L-2-Acetamido-6-oxopimelate | cytosol | 2.6.1.- | - | -
rxn03087: N-Succinyl-L-2,6-diaminoheptanedioate:2-ocoglytarate | 2-Oxoglutarate + N-Succinyl-L-2,6-diaminopimelate <-> L-Glutamate + N-Succinyl-L-2-amino-6-oxopimelate | cytosol | 2.6.1.17 | - | -
rxn03030: Acetyl-CoA:L-2,3,4,5-tetrahydrodipicolinate N2-acetyltransferase | H2O + Acetyl-CoA + tetrahydrodipicolinate <-> CoA + L-2-Acetamido-6-oxopimelate | cytosol | 2.3.1.89 | - | -
rxn01972: N6-Acetyl-LL-2,6-diaminoheptanedioate amidohydrolase | H2O + N-acetyl-LL-2,6-diaminopimelate -> Acetate + LL-2,6-Diaminopimelate | cytosol | 3.5.1.47 | - | -
rxn01973: N-Succinyl-LL-2,6-diaminoheptanedioate amidohydrolase | H2O + N-Succinyl-L-2,6-diaminopimelate <-> Succinate + LL-2,6-Diaminopimelate | cytosol | 3.5.1.18 | - | -
rxn01974: LL-2,6-Diaminoheptanedioate 2-epimerase | LL-2,6-Diaminopimelate <-> meso-2,6-Diaminopimelate | cytosol | 5.1.1.7 | - | -
rxn00313: meso-2,6-Diaminoheptanedioate carboxy-lyase | H+ + meso-2,6-Diaminopimelate -> CO2 + L-Lysine | cytosol | 4.1.1.20 | - | -
rxn02011: UDP-N-acetylmuramoyl-L-alanyl-D-glutamate:meso-2,6- | ATP + meso-2,6-Diaminopimelate + UDP-N-acetylmuramoyl-L-alanyl-D-glutamate -> ADP + Phosphate + H+ + UDP-N-acetylmuramoyl-L-alanyl-D-gamma-glutamyl-meso-2-6-diaminopimelate | cytosol | 6.3.2.13 | - | -
rxn03164: UDP-N-acetylmuramoyl-L-alanyl-D-glutamyl-meso-2,6- | ATP + Ala-Ala + UDP-N-acetylmuramoyl-L-alanyl-D-gamma-glutamyl-meso-2-6-diaminopimelate -> ADP + Phosphate + H+ + UDP-N-acetylmuramoyl-L-alanyl-D-glutamyl-6-carboxy-L-lysyl-D-alanyl- D-alanine | cytosol | 6.3.2.10, 6.3.2.15 | - | -
rxn02929: 2,3,4,5-Tetrahydrodipicolinate:NADP+ oxidoreductase | NADP + tetrahydrodipicolinate <-> NADPH + H+ + Dihydrodipicolinate | cytosol | 1.3.1.26 | - | -